UDP-N-acetyl-alpha-D-glucosamine biosynthesis in Eremococcus coleocola ACS-139-V-Col8

Class: Nucleotide-sugar biosynthesis. Proteins placed by automatic annotation (unreviewed entries).

Sub-pathway: UDP-N-acetyl-alpha-D-glucosamine from N-acetyl-alpha-D-glucosamine 1-phosphate
Step 1 of 1: UDP-N-acetylglucosamine diphosphorylase (EC 2.7.7.23); glucosamine-1-phosphate N-acetyltransferase (EC 2.3.1.157). Genes: glmU (HMPREF9257_0202, E4KMY9)
  N-acetyl-alpha-D-glucosamine 1-phosphate + UTP + H(+) = UDP-N-acetyl-alpha-D-glucosamine + diphosphate [RHEA:13509]
  alpha-D-glucosamine 1-phosphate + acetyl-CoA = N-acetyl-alpha-D-glucosamine 1-phosphate + CoA + H(+) [RHEA:13725]
